Chromatin organisation > chromatin structure > DNA wrapping > histone (H3)
Micromonas commoda, MapMan bin assignment (PLAZA 5.0)

Identifier: 12.1.1.3
Parent bin: Chromatin organisation > chromatin structure > DNA wrapping

Genes assigned to this bin (4):
- MCO02G053
- MCO02G054
- MCO05G484
- MCO05G491
